DYT1 targets
Arabidopsis thaliana, PlantRegMap

Transcription factor gene: AT4G21330
Family: bHLH
Product: basic helix-loop-helix (bHLH) DNA-binding superfamily protein
Method: promoter scan with the factor's binding motif, no further support

Genes with the motif in their promoter (282):
AT5G63120, AT2G34620, AGD4, CYN, AT1G01570, AT3G11745, AT1G70950, YSL3, CAM4, MAX2, AT2G40745, AT1G56690, PUT5, AT2G24834, AT1G06148, AT1G47310, AT5G14550, UGT76C1, MAPR4, KIN1, AT2G40590, WNK6, AT4G25692, AT3G45810, AT1G76065,
PELPK2, FPS2, AT5G17650, EDR2, AT5G16210, DIS1, GLR2.5, AT1G66530, AT2G30766, AT1G13570, SEX4, AT4G18440, CSR1, AT2G46535, SERAT1;1, AT4G32272, AT2G15170, AT5G50840, SIP1A, UBP24, LUL1, AT4G36770, AT5G25000, AT3G03160, AT3G02270,
AT4G38310, AT5G07590, AT2G15610, AT4G17830, AT2G47010, CEL2, AT4G31460, KIN2, MAMI, BIP3, AT5G50801, AT2G45610, AT1G02830, AT3G25400, AT1G05330, AT5G04610, AT3G42728, AT1G55820, AT2G21045, AT3G60960, AT3G19790, GCL1, ATN, AT4G30540, EMB1793,
AT1G33265, AT4G10230, MOL1, ECA1, AT5G10950, AT5G15480, AT1G48145, AT3G22700, AT5G58784, AT1G78550, AT1G19960, LCR32, AT1G02990, AT2G31985, HAC5, AT4G33945, AT5G07760, AT1G11220, AT4G04750, AIL6, HSP17.4, AT1G33750, AT5G57670, MCA2, LBD41,
AT1G48150, AT1G66510, AT1G32120, AT5G66780, BIN4, AT4G06526, AT3G51580, AT5G46105, AT1G78750, AT5G59305, AT1G36622, AT1G64020, AT3G44770, PUR7, GSTU18, AT5G63380, AT4G31100, AT1G07080, AT1G56460, AT1G71015, AT3G30320, CARB, AT2G42080, AT4G36640, AT5G41110,
AT4G02900, AT2G36600, AT3G10890, AT3G02610, MIPS1, CLE13, AAS, PLA2-GAMMA, UMAMIT6, AT1G55990, AT5G61610, AT4G14315, APO3, AT1G56242, AT2G35070, AGL92, AT4G17200, CIPK12, AT3G15860, AT4G30650, ZW9, PHB7, AT5G67000, BIOF, UNE2,
AT5G57655, APL4, VFB2, LCR23, AT5G66770, AT1G20490, AT5G54410, HHP5, AT4G25690, CEF, AT4G00870, AT5G14011, AT2G42975, MIR398c, AT5G55520, AT3G29410, EMB2758, AT3G45900, AT4G01245, sks10, AT5G01880, SHI, AT3G19560, AT5G09620, UGT73B1,
AGD2, PSB27, AT5G35688, AT1G42080, LOL2, AT1G66500, NAC053, AT5G49440, CSLA10, MC3, PAT2, SCN1, VSR3, AT4G21323, AT5G46600, AT1G50570, CAS1, PS1, ATBET12, BGLU32, SRT2, AT2G35208, AT1G52430, AT5G07860, AT5G13940,
ACP1, AT3G47080, ATG18C, AT1G28350, RLP34, AT2G32200, AT4G23350, AT5G23035, PMT2, AT3G49550, AT5G24650, AT3G03150, AT1G32860, AT4G04180, AT3G19800, CYP81D11, AT4G05470, AT3G55485, AT2G34310, AT5G57650, NUDT24, ACR1, NAI1, GLIP6, XTH33,
SCRL27, HBT, AT2G31335, CYP96A13, ASG7, AT1G07128, AT1G14210, AT3G44755, CRF8, AT1G77580, AT4G32530, AT3G24510, AT3G31400, AT5G28920, AT1G35430, AT5G07870, RAB1A, AT2G23960, AT1G77815, HSBP, CYP716A1, AT1G26795, AT2G45840, AT1G70280, AT3G05560,
AT1G11990, AT3G24640, CYP71A16, AT2G25305, AT1G14940, LpxA, AOAT2, MLO2, AT5G61940, LON4, AT1G43770, AT3G19400, AT4G02040, AT4G30900, AT3G28220, STP7, AT5G44540, VTC5, TRI, AT3G44370, AT1G65820, AT4G08073, AT5G06570, AT3G10815, AT3G51000,
VPS25, AT3G54410, AT4G23360, OLEO3, AT3G25573, AT4G14310, AT5G20120
